Organism: Fusarium austroafricanum. Proteins placed by automatic annotation (unreviewed entries).

Other members. Genes: F53441_13578 (A0A8H4JNE5), F53441_12045 (A0A8H4K2D1), F53441_10563 (A0A8H4K970), F53441_10272 (A0A8H4KAS1), F53441_7760 (A0A8H4KFW3), F53441_5786 (A0A8H4KHB7), F53441_4489 (A0A8H4KLU6), F53441_3885 (A0A8H4KN59), F53441_4096 (A0A8H4KQ23), F53441_3325 (A0A8H4KQV4), F53441_2838 (A0A8H4KR94), F53441_12070 (A0A8H4NN66), F53441_7510 (A0A8H4NS25), F53441_10358 (A0A8H4NUK6), F53441_9882 (A0A8H4NV34), F53441_5887 (A0A8H4NX77)

Pathway: glycosylphosphatidylinositol-anchor biosynthesis (glycolipid biosynthesis) in Fusarium austroafricanum.
